# Bacterial chemotaxis - Psychromonas ingrahamii
KEGG pathway pin02030
Organism: Psychromonas ingrahamii (Prokaryotes > Bacteria > other Gammaproteobacteria > Psychromonas)
Derived from the reference map by orthology, which does not show that the pathway is active here.
Class: Cellular Processes > Cell motility

Chemotaxis is the process by which cells sense chemical gradients in their environment and then move towards more favorable conditions. In chemotaxis, events at the receptors control autophosphorylation of the CheA histidine kinase, and the phosphohistidine is the substrate for the response regulator CheY, which catalyzes the transfer of the phosphoryl group to a conserved aspartate. The resulting CheY-P can interact with the switch mechanism in the motor. This interaction causes a change in behavior, such as in direction or speed of rotation of flagella.

## Interactions and regulation (reference wiring, genes placed by orthology)
Ping_3592 [fliN] inhibits Ping_2340 [cheY]/Ping_2342 [cheY] by dephosphorylation.
Ping_2340 [cheY]/Ping_2342 [cheY] acts indirectly on the complex of Ping_3592 [fliN] + Ping_3564 [fliG].
The complex of Ping_3592 [fliN] + Ping_3564 [fliG] acts indirectly on the complex of Ping_3580 [motA] + Ping_3579 [motB].
D-Ribose activates Ping_0343 [rbsB] group (Ping_0343 [rbsB], Ping_1110 [rbsB], Ping_1312 [rbsB], Ping_2790 [rbsB], Ping_2804 [rbsB], Ping_2806 [rbsB]).

## Genes
Ping_0343: ribose-binding protein [K10439]
Ping_1110: monosaccharide ABC transporter substrate-binding protein, CUT2 family [K10439]
Ping_1312: monosaccharide ABC transporter substrate-binding protein, CUT2 family [K10439]
Ping_2790: monosaccharide ABC transporter substrate-binding protein, CUT2 family [K10439]
Ping_2804: monosaccharide ABC transporter substrate-binding protein, CUT2 family [K10439]
Ping_2806: monosaccharide ABC transporter substrate-binding protein, CUT2 family [K10439]
Ping_2340: CheY-like chemotaxis protein, response regulator receiver [K03413]
Ping_2342: CheY-like chemotaxis protein, response regulator receiver [K03413]
Ping_3721: CheB methylesterase [K03412; EC 3.1.1.61, 3.5.1.44]
Ping_1840: MCP methyltransferase, CheR-type [K13924; EC 2.1.1.80, 3.1.1.61]
Ping_2549: fused CheR-type MCP methyltransferase and PAS sensor protein [K13924; EC 2.1.1.80, 3.1.1.61]
Ping_3128: MCP methyltransferase, CheR-type [K00575, K13924; EC 2.1.1.80, 2.1.1.80, 3.1.1.61]
Ping_3720: CheR-type protein glutamate methyltransferase [K00575; EC 2.1.1.80]
Ping_3564: flagellar motor switch protein FliG [K02410]
Ping_3592: surface presentation of antigens (SPOA) protein [K02417]
Ping_3580: MotA/TolQ/ExbB proton channel [K02556]
Ping_3579: OmpA/MotB domain protein [K02557]

## Compounds on the reference map, across all species
L-Aspartate; Dipeptide; D-Ribose; D-Galactose; Maltose; Serine

## Related pathways
Flagellar assembly
